CTP biosynthesis via salvage pathway in Cohnella lupini

Class: Pyrimidine metabolism. Proteins placed by automatic annotation (unreviewed entries).

Sub-pathway: CTP from cytidine
Step 1 of 3: uridine/cytidine kinase (EC 2.7.1.48). Genes: DFP95_108117 (A0A3D9IA50)
  uridine + ATP = UMP + ADP + H(+) [RHEA:16825]
  cytidine + ATP = CMP + ADP + H(+) [RHEA:24674]
